Riboflavin biosynthesis in Lihuaxuella thermophila

Class: Cofactor biosynthesis. Proteins placed by automatic annotation (unreviewed entries).

Sub-pathway: 2-hydroxy-3-oxobutyl phosphate from D-ribulose 5-phosphate
Step 1 of 1: 3,4-dihydroxy-2-butanone-4-phosphate synthase (EC 4.1.99.12); GTP cyclohydrolase II (EC 3.5.4.25). Genes: ribBA (SAMN05444955_10756, A0A1H8ELQ3)
  D-ribulose 5-phosphate = (2S)-2-hydroxy-3-oxobutyl phosphate + formate + H(+) [RHEA:18457]
  GTP + 4 H2O = 2,5-diamino-6-hydroxy-4-(5-phosphoribosylamino)-pyrimidine + formate + 2 phosphate + 3 H(+) [RHEA:23704]

Sub-pathway: 5-amino-6-(D-ribitylamino)uracil from GTP
Step 2 of 4: diaminohydroxyphosphoribosylaminopyrimidine deaminase (EC 3.5.4.26); 5-amino-6-(5-phosphoribosylamino)uracil reductase (EC 1.1.1.193). Genes: SAMN05444955_10758 (A0A1H8ELW0)
  2,5-diamino-6-hydroxy-4-(5-phosphoribosylamino)-pyrimidine + H2O + H(+) = 5-amino-6-(5-phospho-D-ribosylamino)uracil + NH4(+) [RHEA:21868]
  5-amino-6-(5-phospho-D-ribitylamino)uracil + NADP(+) = 5-amino-6-(5-phospho-D-ribosylamino)uracil + NADPH + H(+) [RHEA:17845]

Sub-pathway: riboflavin from 2-hydroxy-3-oxobutyl phosphate and 5-amino-6-(D-ribitylamino)uracil
Step 1 of 2: 6,7-dimethyl-8-ribityllumazine synthase (EC 2.5.1.78). Genes: ribH (SAMN05444955_10755, A0A1H8ELD9)
  (2S)-2-hydroxy-3-oxobutyl phosphate + 5-amino-6-(D-ribitylamino)uracil = 6,7-dimethyl-8-(1-D-ribityl)lumazine + phosphate + 2 H2O + H(+) [RHEA:26152]

Not placed at a step:
Other members. Genes: SAMN05444955_10615 (A0A1H8DWR1)
